Metabolic network rhea_MONBE of Monosiga brevicollis (Choanoflagellate): one group of reactions.

- kynureninase: L-alanine + 3-hydroxyanthranilate + H(+) <=> 3-hydroxy-L-kynurenine + H2O [generic compartment 1]. Genes: 26773
- kynureninase: L-alanine + anthranilate + H(+) <=> L-kynurenine + H2O [generic compartment 1]. Genes: 26773

Group: Hydrolases: acting on carbon-carbon bonds (EC 3.7)
